Organism: Pisum sativum
Source: MapMan bin assignment (PLAZA 5.0)

Genes assigned to this bin (1):
- Psat4g004640

MapMan bin: Amino acid metabolism > biosynthesis > aspartate family > aspartate-derived amino acids > aspartate-semialdehyde dehydrogenase
Identifier: 4.1.2.2.2
Parent bin: Amino acid metabolism > biosynthesis > aspartate family > aspartate-derived amino acids
